A KEGG organism pathway
Organism: Pseudomonas hefeiensis (Prokaryotes > Bacteria > other Gammaproteobacteria > Pseudomonas)
Projected from a reference pathway through KEGG orthologs, so not all of it need apply to this organism.

Reactions:
Homogentisate => 4-Maleylacetoacetate. Homogentisate + Oxygen <=> 4-Maleylacetoacetate (R02519, EC 1.13.11.5). Catalysed by homogentisate 1,2-dioxygenase: hmgA (PSH57_04700).
4-Maleylacetoacetate <=> 4-Fumarylacetoacetate (R03181, EC 5.2.1.2). Catalysed by maleylacetoacetate isomerase: maiA (PSH57_04710).
4-Fumarylacetoacetate => Fumarate + Acetoacetate. Acetoacetate + Fumarate <=> 4-Fumarylacetoacetate + H2O (R01364, EC 3.7.1.2). Catalysed by fumarylacetoacetase: fahA (PSH57_04705).
Acrylic acid => Propenoyl-CoA. Acetyl-CoA + Acrylic acid <=> Acetate + Propenoyl-CoA (R05509, EC 2.8.3.12). Catalysed by glutaconate CoA-transferase, subunit B: PSH57_22085.
Acrylamide => Acrylic acid. Acrylic acid + Ammonia <=> Acrylamide + H2O (R05551, EC 3.5.1.4). Catalysed by amidase: PSH57_06030, PSH57_12510, PSH57_13940, PSH57_18030.
2-Phenylacetamide => Phenylacetic acid. 2-Phenylacetamide + H2O <=> Phenylacetic acid + Ammonia (R02540, EC 3.5.1.4). Catalysed by amidase: PSH57_06030, PSH57_12510, PSH57_13940, PSH57_18030.
Phenylacetonitrile => Phenylacetic acid. Phenylacetonitrile + 2 H2O <=> Phenylacetic acid + Ammonia (R07855, EC 3.5.5.1). Catalysed by nitrilase: PSH57_15140.

Other genes on the map:
PSH57_22090: CoA transferase subunit

Name of this pathway: Styrene degradation - Pseudomonas hefeiensis
KEGG pathway phef00643
Class: Metabolism > Xenobiotics biodegradation and metabolism
